RNA processing > RNA surveillance > mRNA deadenylation-dependent decay > exoribonuclease (SOV)
Zea mays, MapMan bin assignment (PLAZA 5.0)

Identifier: 16.4.2.7
Parent bin: RNA processing > RNA surveillance > mRNA deadenylation-dependent decay

Genes assigned to this bin (1):
- LOC103654245 (DIS3-like exonuclease 2)
